Aromatic amino acid biosynthesis in Oscillatoria nigro-viridis PCC 7112

Genome GCF_000317475.1 (Cyanobacteriota); 18 of 23 orthologous groups present.

- AroGA, 3-deoxy-D-arabino-heptulosonate 7-phosphate (DAHP) synthase (COG2876; EC 2.5.1.54): OSC7112_RS02865 (WP_015174480.1, 353 aa), OSC7112_RS20340 (WP_041622646.1, 278 aa)
- AroB, 3-dehydroquinate synthetase (COG0337; EC 4.2.3.4): OSC7112_RS06480 (WP_015175162.1, 364 aa), OSC7112_RS18775 (WP_015177379.1, 412 aa)
- AroQ, 3-dehydroquinate dehydratase (COG0757; EC 4.2.1.10): OSC7112_RS11805 (WP_138920973.1, 146 aa)
- AroE, Shikimate 5-dehydrogenase (COG0169; EC 1.1.1.25): OSC7112_RS09045 (WP_041623012.1, 323 aa)
- AroK, Shikimate kinase (COG0703; EC 2.7.1.71): OSC7112_RS21975 (WP_015177968.1, 183 aa)
- AroA, 5-enolpyruvylshikimate-3-phosphate synthase (COG0128; EC 2.5.1.19): OSC7112_RS00430 (WP_015174063.1, 451 aa)
- AroC, Chorismate synthase (COG0082; EC 4.2.3.5): OSC7112_RS11185 (WP_015176006.1, 366 aa)
- PheA, Chorismate mutase (COG1605; EC 5.4.99.5): OSC7112_RS29655 (WP_015179369.1, 97 aa)
- AroH, Chorismate mutase AroH (COG4401; EC 5.4.99.5): OSC7112_RS19535 (WP_015177521.1, 135 aa)
- PheA2, Prephenate dehydratase (COG0077; EC 4.2.1.51): OSC7112_RS00290 (WP_015174042.1, 315 aa)
- TyrA, Prephenate dehydrogenase (COG0287; EC 1.3.1.12): OSC7112_RS20735 (WP_015177740.1, 279 aa)
- TrpE, Anthranilate/para-aminobenzoate synthases component I (COG0147): OSC7112_RS29040 (WP_015179254.1, 515 aa)
- PabA, Anthranilate/para-aminobenzoate synthase component II (glutamine amidotransferase) (COG0512): OSC7112_RS28970 (WP_015179240.1, 195 aa)
- TrpD, Anthranilate phosphoribosyltransferase glycosyltransferase domain (COG0547; EC 2.4.2.18): OSC7112_RS06305 (WP_015175129.1, 354 aa), OSC7112_RS14650 (WP_015176630.1, 371 aa)
- TrpF, Phosphoribosylanthranilate isomerase (COG0135; EC 5.3.1.24): OSC7112_RS17045 (WP_015177067.1, 216 aa)
- TrpC, Indole-3-glycerol phosphate synthase (COG0134; EC 4.1.1.48): OSC7112_RS30495 (WP_015179534.1, 299 aa)
- TrpA, Tryptophan synthase alpha chain (COG0159; EC 4.2.1.20): OSC7112_RS29575 (WP_015179356.1, 265 aa)
- TrpB, Tryptophan synthase beta chain (COG0133; EC 4.2.1.20): OSC7112_RS17155 (WP_015177088.1, 412 aa)
Not found in this genome: AroG1 (COG0722), AroG2 (COG3200), AroD (COG0710), AroK2 (COG1685), TrpB2 (COG1350)
